# Circadian rhythm - fly - Epargyreus clarus
KEGG pathway eclr04711
Organism: Epargyreus clarus (Eukaryotes > Animals > Insects > Lepidoptera)
The steps and any description are KEGG's general ones. This genome's genes are matched to them by orthology.
Only part of this genome's gene assignments is listed here.
Class: Organismal Systems > Environmental adaptation

Interactions and regulation (reference wiring, genes placed by orthology)
cyc induces expression of cwo, vri and tim.
vri represses expression of cyc.
tim activates tim.
tim changes state to tim.
sgg phosphorylates tim.

Genes
cyc (140743770): aryl hydrocarbon receptor nuclear translocator-like protein 1 [K02296]
sgg (140744092): glycogen synthase kinase 3 beta [K03083; EC 2.7.11.26]
tim (140747789): timeless [K12074]
vri (140754645): vrille [K12114]
140746074: ataxin-2 [K23625]
Lsm12a (140755611): protein LSM12 [K23643]
140746339: twenty-four [K23644]
cwo (140751160): transcription factor CWO [K27237]
